L-glutamate biosynthesis via GLT pathway in Macrostomum lignano

Class: Amino-acid biosynthesis. Proteins placed by automatic annotation (unreviewed entries).

Sub-pathway: L-glutamate from 2-oxoglutarate and L-glutamine (NAD(+) route)
Step 1 of 1: glutamate synthase (NADH) (EC 1.4.1.14). Genes: A0A1I8GQP9, A0A1I8GTT7, A0A1I8JG68, BOX15_Mlig011511g2 (A0A267DS94), BOX15_Mlig011511g3 (A0A267G1G9)
  2 L-glutamate + NAD(+) = L-glutamine + 2-oxoglutarate + NADH + H(+) [RHEA:13753]
